Organism: Nipponia nippon. Proteins placed by automatic annotation (unreviewed entries).

Sub-pathway: nicotinamide D-ribonucleotide from 5-phospho-alpha-D-ribose 1-diphosphate and nicotinamide
Step 1 of 1: nicotinamide phosphoribosyltransferase (EC 2.4.2.12). Genes: Y956_10510 (A0A091UX91)
  beta-nicotinamide D-ribonucleotide + diphosphate = 5-phospho-alpha-D-ribose 1-diphosphate + nicotinamide + H(+) [RHEA:16149]

Sub-pathway: nicotinate D-ribonucleotide from nicotinate
Step 1 of 1: nicotinate phosphoribosyltransferase (EC 6.3.4.21). Genes: Y956_13294 (A0A091X1Z3)
  5-phospho-alpha-D-ribose 1-diphosphate + nicotinate + ATP + H2O = nicotinate beta-D-ribonucleotide + ADP + phosphate + diphosphate [RHEA:36163]

Sub-pathway: deamido-NAD(+) from nicotinate D-ribonucleotide
Step 1 of 1: nicotinate-nucleotide adenylyltransferase (EC 2.7.7.18); nicotinamide-nucleotide adenylyltransferase (EC 2.7.7.1). Genes: Y956_10718 (A0A091UT24), Y956_01605 (A0A091UTW9)
  nicotinate beta-D-ribonucleotide + ATP + H(+) = deamido-NAD(+) + diphosphate [RHEA:22860]
  beta-nicotinamide D-ribonucleotide + ATP + H(+) = diphosphate + NAD(+) [RHEA:21360]

Sub-pathway: quinolinate from L-kynurenine
Step 1 of 3: kynurenine 3-monooxygenase (EC 1.14.13.9). Genes: KMO (Y956_11978, A0A091W7T9)
  L-kynurenine + NADPH + O2 + H(+) = 3-hydroxy-L-kynurenine + NADP(+) + H2O [RHEA:20545]

Not placed at a step:
Other members. Genes: Y956_04499 (A0A091UW26)

Pathway: NAD(+) biosynthesis (cofactor biosynthesis) in Nipponia nippon.
